Glycine, serine and threonine metabolism - Gloeocapsa sp. PCC 7428
KEGG pathway glp00260
Organism: Gloeocapsa sp. PCC 7428 (Prokaryotes > Bacteria > Cyanobacteriota > Gloeocapsa)
Projected from a reference pathway through KEGG orthologs, so not all of it need apply to this organism.
Class: Metabolism > Amino acid metabolism

## Threonine biosynthesis, aspartate => homoserine => threonine (module M00018, complete in this genome)
(1) L-Aspartate => 4-Phospho-L-aspartate. ATP + L-Aspartate <=> ADP + 4-Phospho-L-aspartate (R00480, EC 2.7.2.4). Catalysed by aspartate kinase: Glo7428_0909.
(2) 4-Phospho-L-aspartate => L-Aspartate 4-semialdehyde. L-Aspartate 4-semialdehyde + Orthophosphate + NADP+ <=> 4-Phospho-L-aspartate + NADPH + H+ (R02291, EC 1.2.1.11). Catalysed by aspartate-semialdehyde dehydrogenase: Glo7428_0450.
(3) L-Aspartate 4-semialdehyde <=> L-Homoserine. L-Homoserine + NAD+ <=> L-Aspartate 4-semialdehyde + NADH + H+ (R01773, EC 1.1.1.3). Catalysed by homoserine dehydrogenase: Glo7428_2822. Alternatively: L-Homoserine + NADP+ <=> L-Aspartate 4-semialdehyde + NADPH + H+ (R01775, EC 1.1.1.3). Catalysed by homoserine dehydrogenase: Glo7428_2822.
(4) L-Homoserine => O-Phospho-L-homoserine. ATP + L-Homoserine <=> ADP + O-Phospho-L-homoserine (R01771, EC 2.7.1.39). Catalysed by homoserine kinase: Glo7428_1699.
(5) O-Phospho-L-homoserine => L-Threonine. O-Phospho-L-homoserine + H2O <=> L-Threonine + Orthophosphate (R01466, EC 4.2.3.1). Catalysed by threonine synthase: Glo7428_0131, Glo7428_0164.

## Glycine cleavage system (module M00621, complete in this genome)
(1) Glycine + Lipoylprotein <=> [Protein]-S8-aminomethyldihydrolipoyllysine + CO2 (R03425, EC 1.4.4.2). Catalysed by glycine cleavage system P protein (glycine dehydrogenase): Glo7428_3656.
(2) [Protein]-S8-aminomethyldihydrolipoyllysine + Tetrahydrofolate <=> Dihydrolipoylprotein + 5,10-Methylenetetrahydrofolate + Ammonia (R04125, EC 2.1.2.10). Catalysed by glycine cleavage system T protein (aminomethyltransferase): Glo7428_3658.
(3) Dihydrolipoylprotein => Lipoylprotein. Dihydrolipoylprotein + NAD+ <=> Lipoylprotein + NADH + H+ (R03815, EC 1.8.1.4). Catalysed by dihydrolipoyl dehydrogenase: Glo7428_3189.
(4) From the substrate of step 2: Glycine + Tetrahydrofolate => Ammonia + 5,10-Methylenetetrahydrofolate. Glycine + Tetrahydrofolate + NAD+ <=> 5,10-Methylenetetrahydrofolate + Ammonia + CO2 + NADH + H+ (R01221, EC 1.4.1.27). Catalysed by glycine cleavage system P protein (glycine dehydrogenase): Glo7428_3656; dihydrolipoyl dehydrogenase: Glo7428_3189; glycine cleavage system T protein (aminomethyltransferase): Glo7428_3658; glycine cleavage system H protein: Glo7428_3657.

## Further reactions
* Glycine <=> L-Serine. 5,10-Methylenetetrahydrofolate + Glycine + H2O <=> Tetrahydrofolate + L-Serine (R00945, EC 2.1.2.1). Catalysed by glycine hydroxymethyltransferase: Glo7428_2937.
* L-Serine => Pyruvate. L-Serine <=> Pyruvate + Ammonia (R00220, EC 4.3.1.19). Catalysed by threonine dehydratase: Glo7428_1729.
* 3-Phospho-D-glycerate <=> 3-Phosphonooxypyruvate. 3-Phospho-D-glycerate + NAD+ <=> 3-Phosphonooxypyruvate + NADH + H+ (R01513, EC 1.1.1.95). Catalysed by D-3-phosphoglycerate dehydrogenase / 2-oxoglutarate reductase: Glo7428_0234.
* Betaine aldehyde => Betaine. Betaine aldehyde + NAD+ + H2O <=> Betaine + NADH + 2 H+ (R02565, EC 1.2.1.8). Catalysed by betaine-aldehyde dehydrogenase: Glo7428_2472.
* Betaine aldehyde => Betaine. Betaine aldehyde + NADP+ + H2O <=> Betaine + NADPH + 2 H+ (R02566, EC 1.2.1.8). Catalysed by betaine-aldehyde dehydrogenase: Glo7428_2472.
* Glycine <=> L-2-Amino-3-oxobutanoic acid. Acetyl-CoA + Glycine <=> CoA + L-2-Amino-3-oxobutanoic acid (R00371, EC 2.3.1.29). Catalysed by glycine C-acetyltransferase: Glo7428_4530.
* Aminoacetone => Methylglyoxal. Aminoacetone + H2O + Oxygen <=> Methylglyoxal + Ammonia + Hydrogen peroxide (R02529, EC 1.4.3.21, 1.4.3.4). Catalysed by monoamine oxidase: Glo7428_1761, Glo7428_3829, Glo7428_4742; primary-amine oxidase: Glo7428_0163.
* Glycine <=> Glyoxylate. Glycine + 2-Oxoglutarate <=> Glyoxylate + L-Glutamate (R00372, EC 2.6.1.44). Catalysed by alanine-glyoxylate transaminase / serine-glyoxylate transaminase / serine-pyruvate transaminase: Glo7428_2039.
* L-Allothreonine => L-2-Amino-3-oxobutanoic acid. L-Allothreonine + NADP+ <=> L-2-Amino-3-oxobutanoic acid + NADPH + H+ (R10851, EC 1.1.1.381). Catalysed by 3-hydroxy acid dehydrogenase / malonic semialdehyde reductase: Glo7428_4048.
* L-Threonine => 2-Oxobutanoate. L-Threonine <=> 2-Oxobutanoate + Ammonia (R00996, EC 4.3.1.19). Catalysed by threonine dehydratase: Glo7428_1729.
* L-Serine <=> Hydroxypyruvate. L-Serine + Pyruvate <=> Hydroxypyruvate + L-Alanine (R00585, EC 2.6.1.51). Catalysed by alanine-glyoxylate transaminase / serine-glyoxylate transaminase / serine-pyruvate transaminase: Glo7428_2039.
* L-Serine <=> Glycine. L-Serine + Glyoxylate <=> Hydroxypyruvate + Glycine (R00588, EC 2.6.1.45). Catalysed by alanine-glyoxylate transaminase / serine-glyoxylate transaminase / serine-pyruvate transaminase: Glo7428_2039.
* L-Serine => L-Tryptophan. L-Serine + Indoleglycerol phosphate <=> L-Tryptophan + D-Glyceraldehyde 3-phosphate + H2O (R02722, EC 4.2.1.20). Catalysed by tryptophan synthase alpha chain: Glo7428_3916; tryptophan synthase beta chain: Glo7428_1691; tryptophan synthase beta chain: Glo7428_1003.
* D-Glycerate => 3-Phospho-D-glycerate. ATP + D-Glycerate <=> ADP + 3-Phospho-D-glycerate (R01514, EC 2.7.1.31). Catalysed by D-glycerate 3-kinase: Glo7428_2519.
* D-Glycerate => 2-Phospho-D-glycerate. D-Glycerate + ATP <=> 2-Phospho-D-glycerate + ADP (R08572, EC 2.7.1.165). Catalysed by glycerate 2-kinase: Glo7428_2320.
* 2-Phospho-D-glycerate <=> 3-Phospho-D-glycerate (R01518, EC 5.4.2.12). Catalysed by 2,3-bisphosphoglycerate-independent phosphoglycerate mutase: Glo7428_0953.

## Modules complete in this genome
* Threonine biosynthesis, aspartate => homoserine => threonine (M00018)
* Glycine cleavage system (M00621)
